Organism: Homo sapiens
Category: Disease

## Description
Adrenoleukodystrophy (ALD) is an X-linked recessive transmission disease. Central nervous system signs and symptoms have been consistently more prominent than signs of adrenal involvement. Behavioral changes are the most common initial finding and range from aggressive outbursts to withdrawal. Such behavior is generally accompanied by a gradually failing memory and poor school performance. Loss of vision is an early finding in some patients and is a prominent feature at some stage in most affected individuals. The initial visual loss appears as homonomous hemianopsia in some individuals and is usually associated with intact pupillary reflexes. Optic atrophy is less common as an initial finding but eventually develops in almost all cases. Gait disturbance is also an early finding and as is stiff-legged, unsteady and accompanied by hyperreflexia. In almost all cases there is spastic quadraplegia and a variable degree of decorticate posturing. Hearing loss, dysarthria and dysphagia develop at about the same time as gait disturbance. Seizures are a typical symptom in many affected individuals in the the end stages of the disease progression.

## Proteins
ATP-binding cassette sub-family D member 1 (ABCD1, P33897); ATP-binding cassette sub-family D member 2 (ABCD2, Q9UBJ2); Peroxisomal membrane protein 11C (PEX11G, Q96HA9); Peroxisomal membrane protein PEX13 (PEX13, Q92968); Peroxisomal membrane protein PEX14 (PEX14, O75381); Mitochondrial carnitine/acylcarnitine carrier protein (SLC25A20, O43772); Long-chain-fatty-acid--CoA ligase 1 (ACSL1, P33121); Peroxisomal carnitine O-octanoyltransferase (CROT, Q9UKG9); Carnitine O-acetyltransferase (CRAT, P43155); Carnitine O-palmitoyltransferase 2, mitochondrial (CPT2, P23786)

## Compounds and other labels in the diagram
Acetyl-CoA; Adenosine diphosphate; Adenosine triphosphate; Coenzyme A; Dodecanoic acid; Hexacosanoic acid; Hexacosanoyl-CoA ; L-Acetylcarnitine; L-Carnitine; Lauroyl-CoA; Magnesium; Tetracosanoic acid; Tetracosanoyl-CoA  ; Tetradecanoyl-CoA 

## Reactions among these elements
1. Hexacosanoic acid + Adenosine triphosphate + Coenzyme A => Hexacosanoyl-CoA  + Adenosine diphosphate; catalyst: Long-chain-fatty-acid--CoA ligase 1 (ACSL1)
2. Tetracosanoic acid + Adenosine triphosphate + Coenzyme A => Tetracosanoyl-CoA   + Adenosine diphosphate; catalyst: Long-chain-fatty-acid--CoA ligase 1 (ACSL1)
3. Lauroyl-CoA => Coenzyme A + Dodecanoic acid; catalyst: Peroxisomal carnitine O-octanoyltransferase (CROT)
4. Dodecanoic acid + Coenzyme A => Lauroyl-CoA + L-Carnitine; catalyst: Carnitine O-palmitoyltransferase 2, mitochondrial (CPT2)
5. Acetyl-CoA + L-Carnitine <=> L-Acetylcarnitine + Coenzyme A; catalyst: Carnitine O-acetyltransferase (CRAT)
6. L-Acetylcarnitine + L-Carnitine => Acetyl-CoA + Coenzyme A; catalyst: Carnitine O-acetyltransferase (CRAT)

## References
PMID 20301491, PMID 9256488, PMID 444549, PMID 15466478, PMID 10051453, PMID 11673457, PMID 10527927, PMID 1607358, PMID 8584017, PMID 14702039, PMID 10486279

Pathway: Adrenoleukodystrophy, X-Linked (SMP0125745)